Peptidyl-diphthamide biosynthesis in Theileria orientalis strain Shintoku

Class: Protein modification. Proteins placed by automatic annotation (unreviewed entries).

Member: 2-(3-amino-3-carboxypropyl)histidine synthase (EC 2.5.1.108). Genes: TOT_020000356 (J4C834)
  L-histidyl-[translation elongation factor 2] + S-adenosyl-L-methionine = 2-[(3S)-amino-3-carboxypropyl]-L-histidyl-[translation elongation factor 2] + S-methyl-5'-thioadenosine + H(+) [RHEA:36783]
Member: diphthine methyl ester synthase (EC 2.1.1.314). Genes: TOT_010000583 (J4C2Q9)
  2-[(3S)-amino-3-carboxypropyl]-L-histidyl-[translation elongation factor 2] + 4 S-adenosyl-L-methionine = diphthine methyl ester-[translation elongation factor 2] + 4 S-adenosyl-L-homocysteine + 3 H(+) [RHEA:42652]
Other members. Genes: TOT_010000655 (J4D5V3)
